A KEGG organism pathway
Organism: Dechloromonas aromatica (Prokaryotes > Bacteria > Betaproteobacteria > Dechloromonas)
Derived from the reference map by orthology, which does not show that the pathway is active here.

Reactions
- 3-Oxo-OPC8-CoA => OPC6-CoA. OPC6-CoA + Acetyl-CoA <=> CoA + 3-Oxo-OPC8-CoA (R07891, EC 2.3.1.16). Catalysed by acetyl-CoA acyltransferase: Daro_1550, Daro_2352.
- 3-Oxo-OPC6-CoA => OPC4-CoA. OPC4-CoA + Acetyl-CoA <=> CoA + 3-Oxo-OPC6-CoA (R07895, EC 2.3.1.16). Catalysed by acetyl-CoA acyltransferase: Daro_1550, Daro_2352.
- 3-Oxo-OPC4-CoA => (+)-7-Isojasmonic acid CoA. (+)-7-Isojasmonic acid CoA + Acetyl-CoA <=> CoA + 3-Oxo-OPC4-CoA (R07899, EC 2.3.1.16). Catalysed by acetyl-CoA acyltransferase: Daro_1550, Daro_2352.
- Phosphatidylcholine => (9Z,12Z,15Z)-Octadecatrienoic acid. Phosphatidylcholine + H2O <=> 1-Acyl-sn-glycero-3-phosphocholine + (9Z,12Z,15Z)-Octadecatrienoic acid (R07859, EC 3.1.1.4). Catalysed by phospholipase A1/A2: Daro_2090.
- Phosphatidylcholine => (9Z,12Z,15Z)-Octadecatrienoic acid. Phosphatidylcholine + H2O <=> 2-Acyl-sn-glycero-3-phosphocholine + (9Z,12Z,15Z)-Octadecatrienoic acid (R07860, EC 3.1.1.32). Catalysed by phospholipase A1/A2: Daro_2090.

This pathway is alpha-Linolenic acid metabolism - Dechloromonas aromatica.
KEGG pathway dar00592
Class: Metabolism > Lipid metabolism
